LPS lipid A biosynthesis in Clavibacter tessellarius

Class: Bacterial outer membrane biogenesis. Proteins placed by automatic annotation (unreviewed entries).

Member: UDP-N-acetylglucosamine diphosphorylase (EC 2.7.7.23); glucosamine-1-phosphate N-acetyltransferase (EC 2.3.1.157). Genes: glmU (B5P24_09055, A0A225C8P5)
  N-acetyl-alpha-D-glucosamine 1-phosphate + UTP + H(+) = UDP-N-acetyl-alpha-D-glucosamine + diphosphate [RHEA:13509]
  alpha-D-glucosamine 1-phosphate + acetyl-CoA = N-acetyl-alpha-D-glucosamine 1-phosphate + CoA + H(+) [RHEA:13725]
